Organism: Zostera marina
Source: MapMan bin assignment (PLAZA 5.0)

Genes assigned to this bin (1):
- Zosma03g30230

MapMan bin: DNA damage response > homologous recombination repair (HR) > Smc5-Smc6 complex > NSE1-NSE3-NSE4 subcomplex > ubiquitin ligase component NSE1
Identifier: 14.3.6.2.2
Parent bin: DNA damage response > homologous recombination repair (HR) > Smc5-Smc6 complex > NSE1-NSE3-NSE4 subcomplex
